Glycolysis in Grallaria varia

Class: Carbohydrate degradation. Proteins placed by automatic annotation (unreviewed entries).

Sub-pathway: D-glyceraldehyde 3-phosphate and glycerone phosphate from D-glucose
Step 1 of 4: hexokinase (EC 2.7.1.1); glucokinase (EC 2.7.1.2). Genes: Hk1 (GRAVAR_R13342, A0A7K8ZP95), Hk2 (GRAVAR_R01003, A0A7K8ZWW3)
  D-glucose + ATP = D-glucose 6-phosphate + ADP + H(+) [RHEA:17825]
  a D-hexose + ATP = a D-hexose 6-phosphate + ADP + H(+) [RHEA:22740]
  D-fructose + ATP = D-fructose 6-phosphate + ADP + H(+) [RHEA:16125]
Step 1 of 4: hexokinase (EC 2.7.1.1); glucokinase (EC 2.7.1.2); mannokinase (EC 2.7.1.7). Genes: Hk3 (GRAVAR_R12007, A0A7K9AD29), Gck (GRAVAR_R14461, A0A7K9AEA2)
  D-glucose + ATP = D-glucose 6-phosphate + ADP + H(+) [RHEA:17825]
  a D-hexose + ATP = a D-hexose 6-phosphate + ADP + H(+) [RHEA:22740]
  D-fructose + ATP = D-fructose 6-phosphate + ADP + H(+) [RHEA:16125]
  D-mannose + ATP = D-mannose 6-phosphate + ADP + H(+) [RHEA:11028]
Step 2 of 4: glucose-6-phosphate isomerase (EC 5.3.1.9). Genes: Gpi (GRAVAR_R11381, A0A7K8ZNZ5)
  alpha-D-glucose 6-phosphate = beta-D-fructose 6-phosphate [RHEA:11816]
Step 3 of 4: 6-phosphofructokinase (EC 2.7.1.11). Genes: Pfkp (GRAVAR_R08278, A0A7K8ZTS3), Pfkm_1 (GRAVAR_R14175, A0A7K8ZWT9), Pfkm_0 (GRAVAR_R14174, A0A7K8ZYI1), Pfkl_1 (GRAVAR_R00992, A0A7K9ACX3), Pfkl_0 (GRAVAR_R00991, A0A7K9AF75)
  beta-D-fructose 6-phosphate + ATP = beta-D-fructose 1,6-bisphosphate + ADP + H(+) [RHEA:16109]
Step 4 of 4: fructose-bisphosphate aldolase (EC 4.1.2.13). Genes: Aldoc (GRAVAR_R10517, A0A7K8ZQY1), Aldob (GRAVAR_R08128, A0A7K9ABP6)
  beta-D-fructose 1,6-bisphosphate = D-glyceraldehyde 3-phosphate + dihydroxyacetone phosphate [RHEA:14729]

Sub-pathway: D-glyceraldehyde 3-phosphate from glycerone phosphate
Step 1 of 1: triose-phosphate isomerase (EC 5.3.1.1); methylglyoxal synthase (EC 4.2.3.3). Genes: Tpi1 (GRAVAR_R11971, A0A7K8ZZA8)
  D-glyceraldehyde 3-phosphate = dihydroxyacetone phosphate [RHEA:18585]
  dihydroxyacetone phosphate = methylglyoxal + phosphate [RHEA:17937]

Sub-pathway: pyruvate from D-glyceraldehyde 3-phosphate
Step 1 of 5: glyceraldehyde-3-phosphate dehydrogenase (phosphorylating) (EC 1.2.1.12); glyceraldehyde-3-phosphate dehydrogenase (NAD(P)(+)) (phosphorylating) (EC 1.2.1.59). Genes: Gapdh (GRAVAR_R00652, A0A7K8ZN15)
  D-glyceraldehyde 3-phosphate + phosphate + NAD(+) = (2R)-3-phospho-glyceroyl phosphate + NADH + H(+) [RHEA:10300]
  S-nitroso-L-cysteinyl-[GAPDH] + L-cysteinyl-[protein] = L-cysteinyl-[GAPDH] + S-nitroso-L-cysteinyl-[protein] [RHEA:66684]
Step 4 of 5: phosphopyruvate hydratase (EC 4.2.1.11). Genes: Eno1 (GRAVAR_R10977, A0A7K8ZP87), Eno4 (GRAVAR_R06032, A0A7K9A2B0)
  (2R)-2-phosphoglycerate = phosphoenolpyruvate + H2O [RHEA:10164]
Step 5 of 5: pyruvate kinase (EC 2.7.1.40). Genes: Pkm (GRAVAR_R10353, A0A7K8ZLV7)
  pyruvate + ATP = phosphoenolpyruvate + ADP + H(+) [RHEA:18157]

Not placed at a step:
Other members. Genes: Eno2 (GRAVAR_R11972, A0A7K9A1H7)
